Organism: Tolumonas auensis DSM 9187, genome GCF_000023065.1 (Gammaproteobacteria); 17 of 23 orthologous groups of one pathway present.

- AroG1, 3-deoxy-D-arabino-heptulosonate 7-phosphate (DAHP) synthase (COG0722; EC 2.5.1.54): TOLA_RS07025 (WP_012729590.1, 355 aa), TOLA_RS07105 (WP_015878477.1, 349 aa)
- AroB, 3-dehydroquinate synthetase (COG0337; EC 4.2.3.4): TOLA_RS13300 (WP_015879659.1, 358 aa)
- AroQ, 3-dehydroquinate dehydratase (COG0757; EC 4.2.1.10): TOLA_RS12870 (WP_015879571.1, 152 aa)
- AroE, Shikimate 5-dehydrogenase (COG0169; EC 1.1.1.25): TOLA_RS00825 (WP_012728389.1, 273 aa), TOLA_RS10570 (WP_015879147.1, 272 aa)
- AroK, Shikimate kinase (COG0703; EC 2.7.1.71): TOLA_RS13305 (WP_015879660.1, 172 aa)
- AroA, 5-enolpyruvylshikimate-3-phosphate synthase (COG0128; EC 2.5.1.19): TOLA_RS06970 (WP_012729579.1, 427 aa)
- AroC, Chorismate synthase (COG0082; EC 4.2.3.5): TOLA_RS11065 (WP_015879246.1, 362 aa)
- PheA, Chorismate mutase (COG1605; EC 5.4.99.5): TOLA_RS07030 (WP_012729591.1, 375 aa), TOLA_RS07855 (WP_015878626.1, 387 aa)
- PheA2, Prephenate dehydratase (COG0077; EC 4.2.1.51): TOLA_RS07855 (WP_015878626.1, 387 aa)
- TyrA, Prephenate dehydrogenase (COG0287; EC 1.3.1.12): TOLA_RS07030 (WP_012729591.1, 375 aa)
- TrpE, Anthranilate/para-aminobenzoate synthases component I (COG0147): TOLA_RS04845 (WP_012729171.1, 542 aa), TOLA_RS07080 (WP_012729599.1, 456 aa)
- PabA, Anthranilate/para-aminobenzoate synthase component II (glutamine amidotransferase) (COG0512): TOLA_RS04840 (WP_012729170.1, 199 aa), TOLA_RS14075 (WP_015879796.1, 192 aa)
- TrpD, Anthranilate phosphoribosyltransferase glycosyltransferase domain (COG0547; EC 2.4.2.18): TOLA_RS04835 (WP_012729169.1, 336 aa)
- TrpF, Phosphoribosylanthranilate isomerase (COG0135; EC 5.3.1.24): TOLA_RS04830 (WP_012729168.1, 460 aa)
- TrpC, Indole-3-glycerol phosphate synthase (COG0134; EC 4.1.1.48): TOLA_RS04830 (WP_012729168.1, 460 aa)
- TrpA, Tryptophan synthase alpha chain (COG0159; EC 4.2.1.20): TOLA_RS04820 (WP_012729166.1, 268 aa)
- TrpB, Tryptophan synthase beta chain (COG0133; EC 4.2.1.20): TOLA_RS04825 (WP_012729167.1, 397 aa)
Not found in this genome: AroGA (COG2876), AroG2 (COG3200), AroD (COG0710), AroK2 (COG1685), AroH (COG4401), TrpB2 (COG1350)

Pathway or system: Aromatic amino acid biosynthesis.
